KDO(2)-lipid A biosynthesis in Shinella kummerowiae

Class: Glycolipid biosynthesis. Proteins placed by automatic annotation (unreviewed entries).

Other members. Genes: GR138_00825 (A0A6N8SAM7), acpP (GR138_17365, A0A6N8SI50), acpP (GR138_26180, A0A6N8SN48)
